Organism: Allocatelliglobosispora scoriae. Proteins placed by automatic annotation (unreviewed entries).

Sub-pathway: 2,5-dioxopentanoate from D-glucarate
Step 2 of 2: 5-dehydro-4-deoxyglucarate dehydratase (EC 4.2.1.41). Genes: F4553_004088 (A0A841BU73)
  5-dehydro-4-deoxy-D-glucarate + H(+) = 2,5-dioxopentanoate + CO2 + H2O [RHEA:24608]

Pathway: D-glucarate degradation (carbohydrate acid metabolism) in Allocatelliglobosispora scoriae.
